# Nucleotide excision repair - Dreissena polymorpha (zebra mussel)
KEGG pathway dpol03420
Organism: Dreissena polymorpha (zebra mussel) (Eukaryotes > Animals > other Protostomes > Mollusks)
The steps and any description are KEGG's general ones. This genome's genes are matched to them by orthology.
Class: Genetic Information Processing > Replication and repair

Nucleotide excision repair (NER) is a mechanism to recognize and repair bulky DNA damage caused by compounds, environmental carcinogens, and exposure to UV-light. In humans hereditary defects in the NER pathway are linked to at least three diseases: xeroderma pigmentosum (XP), Cockayne syndrome (CS), and trichothiodystrophy (TTD). The repair of damaged DNA involves at least 30 polypeptides within two different sub-pathways of NER known as transcription-coupled repair (TCR-NER) and global genome repair (GGR-NER). TCR refers to the expedited repair of lesions located in the actively transcribed strand of genes by RNA polymerase II (RNAP II). In GGR-NER the first step of damage recognition involves XPC-hHR23B complex together with XPE complex (in prokaryotes, uvrAB complex). The following steps of GGR-NER and TCR-NER are similar.

## Genes
127842647: E3 ubiquitin-protein ligase RBX1 [K03868; EC 2.3.2.32]
127833976: cullin-4A-like isoform X1 [K10609]
127834212: cullin-4A-like [K10609]
127831978: DNA damage-binding protein 1-like isoform X1 [K10610]
127832055: DNA damage-binding protein 2-like [K10140]
127832056: DNA damage-binding protein 2-like [K10140]
127862156: UV excision repair protein RAD23 homolog B-like isoform X1 [K10839]
127862157: UV excision repair protein RAD23 homolog B-like [K10839]
127878308: uncharacterized protein LOC127878308 [K10840]
127880972: uncharacterized protein LOC127880972 [K10840]
127867512: DNA excision repair protein ERCC-8-like isoform X1 [K10570]
127868634: DNA excision repair protein ERCC-6-like [K10841]
127840528: UV-stimulated scaffold protein A-like [K23720]
127840815: UV-stimulated scaffold protein A-like [K23720]
127833765: DNA-directed RNA polymerase II subunit RPB1-like [K03006; EC 2.7.7.6]
127834155: LOW QUALITY PROTEIN: DNA-directed RNA polymerase II subunit RPB1-like [K03006; EC 2.7.7.6]
127836141: DNA-directed RNA polymerase II subunit RPB1-like [K03006; EC 2.7.7.6]
127840835: DNA-directed RNA polymerase II subunit RPB2 isoform X1 [K03010; EC 2.7.7.6]
127843611: DNA-directed RNA polymerase II subunit RPB3-like [K03011]
127844923: DNA-directed RNA polymerase II subunit RPB3-like isoform X1 [K03011]
127831753: uncharacterized protein LOC127831753 isoform X1 [K03012]
127855280: DNA-directed RNA polymerases I, II, and III subunit RPABC1 isoform X1 [K03013]
127849594: DNA-directed RNA polymerases I, II, and III subunit RPABC2-like [K03014]
127867826: DNA-directed RNA polymerase II subunit RPB7 [K03015]
127863357: DNA-directed RNA polymerases I, II, and III subunit RPABC3-like isoform X1 [K03016]
127873206: DNA-directed RNA polymerase II subunit RPB9-like [K03017]
127857738: DNA-directed RNA polymerases I, II, and III subunit RPABC4-like [K03009]
127841010: DNA-directed RNA polymerase II subunit RPB11-a-like [K03008]
127841019: DNA-directed RNA polymerase II subunit RPB11-a-like [K03008]
127880297: cyclin-dependent kinase 7-like [K02202; EC 2.7.11.22, 2.7.11.23]
127875409: CDK-activating kinase assembly factor MAT1-like [K10842]
127854591: cyclin-H-like [K06634]
127855041: general transcription and DNA repair factor IIH helicase subunit XPB-like isoform X1 [K10843; EC 5.6.2.4]
127871313: general transcription and DNA repair factor IIH helicase subunit XPD-like [K10844; EC 5.6.2.3]
127870608: general transcription factor IIH subunit 1-like [K03141]
127882075: LOW QUALITY PROTEIN: general transcription factor IIH subunit 2-like [K03142]
127871454: general transcription factor IIH subunit 3-like isoform X1 [K03143]
127837076: general transcription factor IIH subunit 4-like isoform X1 [K03144]
127838181: general transcription factor IIH subunit 4-like isoform X1 [K03144]
127879360: DNA repair protein complementing XP-A cells homolog [K10847]
127871431: replication protein A 70 kDa DNA-binding subunit-like [K07466]
127855276: replication protein A 32 kDa subunit-like [K10739]
127840097: replication protein A 14 kDa subunit-like [K10740]
127861879: DNA repair endonuclease XPF-like [K10848; EC 3.1.-.-]
127862128: DNA repair endonuclease XPF-like isoform X1 [K10848; EC 3.1.-.-]
127868569: DNA excision repair protein ERCC-1-like isoform X1 [K10849]
127840856: DNA polymerase delta catalytic subunit-like [K02327; EC 2.7.7.7]
127866459: DNA polymerase delta subunit 2-like isoform X1 [K02328]
127833806: DNA polymerase delta subunit 3-like isoform X1 [K03504]
127860117: DNA polymerase epsilon catalytic subunit A-like [K02324; EC 2.7.7.7]
127860129: DNA polymerase epsilon catalytic subunit A-like [K02324; EC 2.7.7.7]
127832647: DNA polymerase epsilon subunit 2-like [K02325; EC 2.7.7.7]
127837271: DNA polymerase epsilon subunit 3-like [K02326; EC 2.7.7.7]
127866723: proliferating cell nuclear antigen-like [K04802]
127871969: replication factor C subunit 1-like [K10754]
127872691: LOW QUALITY PROTEIN: replication factor C subunit 1-like [K10754]
127871442: replication factor C subunit 2-like isoform X1 [K10755]
127834234: replication factor C subunit 4-like [K10755]
127834385: replication factor C subunit 4-like [K10755]
127834383: replication factor C subunit 5-like [K10756]
127877752: replication factor C subunit 3-like [K10756]
127866131: DNA ligase 1-like isoform X1 [K10747; EC 6.5.1.1, 6.5.1.6, 6.5.1.7]
